Naphthalene degradation - Vulcanisaeta moutnovskia
KEGG pathway vmo00626
Organism: Vulcanisaeta moutnovskia (Prokaryotes > Archaea > Thermoproteota > Vulcanisaeta)
Derived from the reference map by orthology, which does not show that the pathway is active here.
Class: Metabolism > Xenobiotics biodegradation and metabolism

Reactions
  1-Hydroxymethylnaphthalene => 1-Naphthaldehyde. 1-Hydroxymethylnaphthalene + NAD+ <=> 1-Naphthaldehyde + NADH + H+ (R06917, EC 1.1.1.1). Catalysed by alcohol dehydrogenase, propanol-preferring: VMUT_1371.
  (2-Naphthyl)methanol => 2-Naphthaldehyde. (2-Naphthyl)methanol + NAD+ <=> 2-Naphthaldehyde + NADH + H+ (R06927, EC 1.1.1.1). Catalysed by alcohol dehydrogenase, propanol-preferring: VMUT_1371.
